1,6-anhydro-N-acetylmuramate degradation in Defluviitoga tunisiensis

Class: Amino-sugar metabolism. Proteins placed by automatic annotation (unreviewed entries).

Member: anhydro-N-acetylmuramic acid kinase (EC 2.7.1.170). Genes: anmK (DTL3_1492, A0A0C7NZS8)
  1,6-anhydro-N-acetyl-beta-muramate + ATP + H2O = N-acetyl-D-muramate 6-phosphate + ADP + H(+) [RHEA:24952]
